Organism: Halopseudomonas salegens. Proteins placed by automatic annotation (unreviewed entries).

Member: apolipoprotein N-acyltransferase (EC 2.3.1.269). Genes: lnt (SAMN05216210_0106, A0A1H2DYH3), lnt (SAMN05216210_2273, A0A1H2GFQ5)
  N-terminal S-1,2-diacyl-sn-glyceryl-L-cysteinyl-[lipoprotein] + a glycerophospholipid = N-acyl-S-1,2-diacyl-sn-glyceryl-L-cysteinyl-[lipoprotein] + a 2-acyl-sn-glycero-3-phospholipid + H(+) [RHEA:48228]

Pathway: lipoprotein biosynthesis (N-acyl transfer) (protein modification) in Halopseudomonas salegens.
